Organism: Solanum lycopersicum
Source: MapMan bin assignment (PLAZA 5.0)

Genes assigned to this bin (2):
- LOC101263990 (zinc finger protein BRUTUS)
- LOC101250214 (zinc finger protein BRUTUS-like)

MapMan bin: Nutrient uptake > metal homeostasis > iron > regulation > iron-binding sensor (HRZ/BRUTUS)
Identifier: 25.4.2.1.1
Parent bin: Nutrient uptake > metal homeostasis > iron > regulation
